# Pseudomonas aeruginosa LES431

Carbohydrate-active enzymes of this genome, by CAZy family (locus or protein name [GenBank protein]).
Taxonomy ID: 1408272
Lineage: cellular organisms; Bacteria; Pseudomonadati; Pseudomonadota; Gammaproteobacteria; Pseudomonadales; Pseudomonadaceae; Pseudomonas; Pseudomonas aeruginosa group; Pseudomonas aeruginosa
Glycoside Hydrolases (GH) in 31 proteins; GlycosylTransferases (GT) in 44 proteins; Polysaccharide Lyases (PL) in 3 proteins; Carbohydrate Esterases (CE) in 4 proteins; Auxiliary Activitys (AA) in 1 proteins; Carbohydrate-Binding Modules (CBM) in 12 proteins

GH3 (2): T223_10380 [AHC64697.1]; T223_18430 [AHC66248.1]
GH13 (3): T223_16165 [AHC65809.1]; T223_16220 [AHC65820.1]; T223_16215 [AHC65819.1]
GH17+GT2 (1): T223_21250 [AHC66804.1]
GH18+CBM12 (1): T223_15350 [AHC65650.1]
GH19 (3): T223_06655 [AHC63980.1]; T223_03190 [AHC63313.1]; T223_13090 [AHC65211.1]
GH23 (3): T223_10305 [AHC64682.1]; T223_05990 [AHC63857.1]; T223_11095 [AHC64838.1]
GH37 (1): T223_14760 (TreF) [AHC65532.1]
GH39 (1): T223_15665 [AHC65713.1]
GH50 (1): T223_21845 [AHC66921.1]
GH73 (1): T223_21645 [AHC66881.1]
GH77 (1): T223_16160 [AHC65808.1]
GH102 (1): T223_20880 [AHC66731.1]
GH103 (4): T223_04815 [AHC63625.1]; T223_24635 [AHC67460.1]; T223_21210 [AHC66796.1]; T223_04775 [AHC63617.1]
GH166+CE21 (1): T223_10080 [AHC64638.1]
GH186 (1): T223_27970 (MdoG) [AHC68104.1]
GHnc (3): T223_13680 [AHC65321.1]; T223_15700 [AHC65720.1]; T223_04780 [AHC63618.1]
GT1 (1): T223_07640 [AHC64175.1]
GT2 (10): T223_23600 [AHC67262.1]; T223_21615 [AHC66875.1]; T223_15685 [AHC65717.1]; T223_27965 [AHC68103.1]; T223_07370 [AHC64121.1]; T223_27580 [AHC68026.1]; T223_07430 [AHC64133.1]; T223_21410 [AHC66835.1]; T223_22020 [AHC66956.1]; T223_26645 [AHC67843.1]
GT4 (16): T223_22870 [AHC67120.1]; T223_27600 [AHC68030.1]; T223_10105 [AHC64643.1]; T223_29895 [AHC68481.1]; T223_09635 [AHC64557.1]; T223_09630 [AHC64556.1]; T223_15655 [AHC65711.1]; T223_29935 [AHC68488.1]; T223_23950 [AHC67326.1]; T223_15670 [AHC65714.1]; T223_27630 [AHC68036.1]; T223_09285 [AHC64494.1]; T223_15660 [AHC65712.1]; T223_29890 [AHC68480.1]; T223_29930 [AHC68487.1]; T223_29900 [AHC68482.1]
GT5 (1): T223_16150 [AHC65806.1]
GT9 (2): T223_27635 [AHC68037.1]; T223_27640 [AHC68038.1]
GT19 (1): T223_06910 [AHC64030.1]
GT28 (1): T223_24470 [AHC67428.1]
GT30 (1): T223_27515 [AHC68013.1]
GT35 (1): T223_16255 [AHC65827.1]
GT51 (3): T223_27805 [AHC68071.1]; T223_26015 [AHC67723.1]; T223_01910 [AHC63059.1]
GT83 (1): T223_07355 [AHC64118.1]
GT104 (1): T223_11165 [AHC64851.1]
GT119 (2): T223_24475 [AHC67429.1]; T223_04770 [AHC63616.1]
GT121 (1): T223_27575 [AHC68025.1]
GT131 (1): T223_08505 [AHC64343.1]
PL5 (1): T223_07400 (AlgL) [AHC64127.1]
PL7 (2): T223_21230 [AHC66800.1]; T223_18130 [AHC66189.1]
CE4 (1): T223_19910 [AHC66539.1]
CE9 (1): T223_06020 [AHC63863.1]
CE11 (1): T223_24440 (LpxC) [AHC67422.1]
AA10+CBM73 (1): T223_22820 [AHC67110.1]
CBM48+GH13 (3): T223_16175 [AHC65811.1]; T223_16210 [AHC65818.1]; T223_16155 [AHC65807.1]
CBM50 (5): T223_28485 [AHC68204.1]; T223_00100 [AHC62705.1]; T223_27180 [AHC67949.1]; T223_07010 [AHC64050.1]; T223_27305 [AHC67972.1]
CBMnc+CBM22 (1): T223_11585 [AHC64932.1]